L-methionine biosynthesis via salvage pathway in Rhodothermus marinus DSM 4252

Class: Amino-acid biosynthesis. Proteins placed by automatic annotation (unreviewed entries).

Sub-pathway: L-methionine from S-methyl-5-thio-alpha-D-ribose 1-phosphate
Step 1 of 6: S-methyl-5-thioribose-1-phosphate isomerase (EC 5.3.1.23). Genes: mtnA (Rmar_1491, D0MIS0)
  5-(methylsulfanyl)-alpha-D-ribose 1-phosphate = 5-(methylsulfanyl)-D-ribulose 1-phosphate [RHEA:19989]
